Propanoate degradation in Mycobacterium tuberculosis variant bovis AF2122/97

Class: Organic acid metabolism. Proteins placed by automatic annotation (unreviewed entries).

Member: aconitate hydratase (EC 4.2.1.3); 2-methylisocitrate dehydratase (EC 4.2.1.99). Genes: acn (BQ2027_MB1511C, A0A1R3XZG0)
  citrate = D-threo-isocitrate [RHEA:10336]
  (2S,3R)-3-hydroxybutane-1,2,3-tricarboxylate = 2-methyl-cis-aconitate + H2O [RHEA:17941]
